Organism: Paremcibacter congregatus. Proteins placed by automatic annotation (unreviewed entries).

Sub-pathway: alpha-ribazole from 5,6-dimethylbenzimidazole
Step 1 of 2: nicotinate-nucleotide--dimethylbenzimidazole phosphoribosyltransferase (EC 2.4.2.21). Genes: cobT (CRD36_02900, A0A2G4YTJ0)
  5,6-dimethylbenzimidazole + nicotinate beta-D-ribonucleotide = alpha-ribazole 5'-phosphate + nicotinate + H(+) [RHEA:11196]

Pathway: alpha-ribazole biosynthesis (nucleoside biosynthesis) in Paremcibacter congregatus.
